Pathway: Peptidoglycan biosynthesis - Alistipes indistinctus
KEGG pathway ait00550
Organism: Alistipes indistinctus (Prokaryotes > Bacteria > Bacteroidota > Alistipes)
Projected from a reference pathway through KEGG orthologs, so not all of it need apply to this organism.
Class: Metabolism > Glycan biosynthesis and metabolism

## Reactions
- UDP-N-acetyl-alpha-D-glucosamine => UDP-N-acetyl-3-(1-carboxyvinyl)-D-glucosamine. Phosphoenolpyruvate + UDP-N-acetyl-alpha-D-glucosamine <=> UDP-N-acetyl-3-(1-carboxyvinyl)-D-glucosamine + Orthophosphate (R00660, EC 2.5.1.7). Catalysed by UDP-N-acetylglucosamine 1-carboxyvinyltransferase: murA (AI2BBH_09820).
- UDP-N-acetyl-3-(1-carboxyvinyl)-D-glucosamine => UDP-N-acetylmuramate. UDP-N-acetylmuramate + NAD+ <=> UDP-N-acetyl-3-(1-carboxyvinyl)-D-glucosamine + NADH + H+ (R03191, EC 1.3.1.98). Catalysed by UDP-N-acetylmuramate dehydrogenase: murB (AI2BBH_02480).
- UDP-N-acetylmuramate => UDP-N-acetylmuramoyl-L-alanine. ATP + UDP-N-acetylmuramate + L-Alanine <=> ADP + Orthophosphate + UDP-N-acetylmuramoyl-L-alanine (R03193, EC 6.3.2.8). Catalysed by UDP-N-acetylmuramate--alanine ligase: AI2BBH_03920.
- UDP-N-acetylmuramoyl-L-alanine => UDP-N-acetylmuramoyl-L-alanyl-D-glutamate. ATP + UDP-N-acetylmuramoyl-L-alanine + D-Glutamate <=> ADP + Orthophosphate + UDP-N-acetylmuramoyl-L-alanyl-D-glutamate (R02783, EC 6.3.2.9). Catalysed by UDP-N-acetylmuramoylalanine--D-glutamate ligase: murD (AI2BBH_03950).
- UDP-N-acetylmuramoyl-L-alanyl-gamma-D-glutamyl-L-lysine + D-Alanyl-D-alanine => UDPMurNAc(oyl-L-Ala-D-gamma-Glu-L-Lys-D-Ala-D-Ala). ATP + UDP-N-acetylmuramoyl-L-alanyl-gamma-D-glutamyl-L-lysine + D-Alanyl-D-alanine <=> ADP + Orthophosphate + UDPMurNAc(oyl-L-Ala-D-gamma-Glu-L-Lys-D-Ala-D-Ala) (R04573, EC 6.3.2.10). Catalysed by Alr-MurF fusion protein: mur_alr (AI2BBH_18450); UDP-N-acetylmuramoyl-tripeptide--D-alanyl-D-alanine ligase: murF (AI2BBH_02450).
- UDPMurNAc(oyl-L-Ala-D-gamma-Glu-L-Lys-D-Ala-D-Ala) + di-trans,poly-cis-Undecaprenyl phosphate => MurAc(oyl-L-Ala-D-gamma-Glu-L-Lys-D-Ala-D-Ala)-diphospho-undecaprenol. UDPMurNAc(oyl-L-Ala-D-gamma-Glu-L-Lys-D-Ala-D-Ala) + di-trans,poly-cis-Undecaprenyl phosphate <=> UMP + MurAc(oyl-L-Ala-D-gamma-Glu-L-Lys-D-Ala-D-Ala)-diphospho-undecaprenol (R05629, EC 2.7.8.13). Catalysed by phospho-N-acetylmuramoyl-pentapeptide-transferase: mraY (AI2BBH_03960).
- MurAc(oyl-L-Ala-D-gamma-Glu-L-Lys-D-Ala-D-Ala)-diphospho-undecaprenol => Undecaprenyl-diphospho-N-acetylmuramoyl-(N-acetylglucosamine)-L-alanyl-gamma-D-glutamyl-L-lysyl-D-alanyl-D-alanine. MurAc(oyl-L-Ala-D-gamma-Glu-L-Lys-D-Ala-D-Ala)-diphospho-undecaprenol + UDP-N-acetyl-alpha-D-glucosamine <=> Undecaprenyl-diphospho-N-acetylmuramoyl-(N-acetylglucosamine)-L-alanyl-gamma-D-glutamyl-L-lysyl-D-alanyl-D-alanine + UDP (R05662, EC 2.4.1.227). Catalysed by UDP-N-acetylglucosamine--N-acetylmuramyl-(pentapeptide) pyrophosphoryl-undecaprenol N-acetylglucosamine transferase: murG (AI2BBH_03930).
- UDP-N-acetylmuramoyl-L-alanyl-D-glutamate => UDP-N-acetylmuramoyl-L-alanyl-gamma-D-glutamyl-meso-2,6-diaminopimelate. ATP + UDP-N-acetylmuramoyl-L-alanyl-D-glutamate + meso-2,6-Diaminoheptanedioate <=> ADP + Orthophosphate + UDP-N-acetylmuramoyl-L-alanyl-gamma-D-glutamyl-meso-2,6-diaminopimelate (R02788, EC 6.3.2.13). Catalysed by UDP-N-acetylmuramoyl-L-alanyl-D-glutamate--2,6-diaminopimelate ligase: murE (AI2BBH_03980).
- UDP-N-acetylmuramoyl-L-alanyl-gamma-D-glutamyl-meso-2,6-diaminopimelate + D-Alanyl-D-alanine => UDP-N-acetylmuramoyl-L-alanyl-D-glutamyl-6-carboxy-L-lysyl-D-alanyl-D-alanine. ATP + UDP-N-acetylmuramoyl-L-alanyl-gamma-D-glutamyl-meso-2,6-diaminopimelate + D-Alanyl-D-alanine <=> ADP + Orthophosphate + UDP-N-acetylmuramoyl-L-alanyl-D-glutamyl-6-carboxy-L-lysyl-D-alanyl-D-alanine (R04617, EC 6.3.2.10). Catalysed by Alr-MurF fusion protein: mur_alr; UDP-N-acetylmuramoyl-tripeptide--D-alanyl-D-alanine ligase: murF.
- UDP-N-acetylmuramoyl-L-alanyl-D-glutamyl-6-carboxy-L-lysyl-D-alanyl-D-alanine + di-trans,poly-cis-Undecaprenyl phosphate => Undecaprenyl-diphospho-N-acetylmuramoyl-L-alanyl-D-glutamyl-meso-2,6-diaminopimeloyl-D-alanyl-D-alanine. UDP-N-acetylmuramoyl-L-alanyl-D-glutamyl-6-carboxy-L-lysyl-D-alanyl-D-alanine + di-trans,poly-cis-Undecaprenyl phosphate <=> UMP + Undecaprenyl-diphospho-N-acetylmuramoyl-L-alanyl-D-glutamyl-meso-2,6-diaminopimeloyl-D-alanyl-D-alanine (R05630, EC 2.7.8.13). Catalysed by phospho-N-acetylmuramoyl-pentapeptide-transferase: mraY.
- Undecaprenyl-diphospho-N-acetylmuramoyl-L-alanyl-D-glutamyl-meso-2,6-diaminopimeloyl-D-alanyl-D-alanine => Undecaprenyl-diphospho-N-acetylmuramoyl-(N-acetylglucosamine)-L-alanyl-D-glutamyl-meso-2,6-diaminopimeloyl-D-alanyl-D-alanine. Undecaprenyl-diphospho-N-acetylmuramoyl-L-alanyl-D-glutamyl-meso-2,6-diaminopimeloyl-D-alanyl-D-alanine + UDP-N-acetyl-alpha-D-glucosamine <=> Undecaprenyl-diphospho-N-acetylmuramoyl-(N-acetylglucosamine)-L-alanyl-D-glutamyl-meso-2,6-diaminopimeloyl-D-alanyl-D-alanine + UDP (R05032, EC 2.4.1.227). Catalysed by UDP-N-acetylglucosamine--N-acetylmuramyl-(pentapeptide) pyrophosphoryl-undecaprenol N-acetylglucosamine transferase: murG.
- UDP-N-acetyl-3-(1-carboxyvinyl)-D-glucosamine => UDP-N-acetylmuramate. UDP-N-acetylmuramate + NADP+ <=> UDP-N-acetyl-3-(1-carboxyvinyl)-D-glucosamine + NADPH + H+ (R03192, EC 1.3.1.98). Catalysed by UDP-N-acetylmuramate dehydrogenase: murB.
- D-Alanine <=> D-Alanyl-D-alanine. ATP + 2 D-Alanine <=> ADP + Orthophosphate + D-Alanyl-D-alanine (R01150, EC 6.3.2.4). Catalysed by D-alanine-D-alanine ligase: ddl (AI2BBH_23780).
- trans,trans-Farnesyl diphosphate => di-trans,poly-cis-Undecaprenyl diphosphate. trans,trans-Farnesyl diphosphate + 8 Isopentenyl diphosphate <=> di-trans,poly-cis-Undecaprenyl diphosphate + 8 Diphosphate (R06447, EC 2.5.1.31). Catalysed by undecaprenyl diphosphate synthase: uppS (AI2BBH_19540).
- di-trans,poly-cis-Undecaprenyl diphosphate => di-trans,poly-cis-Undecaprenyl phosphate. di-trans,poly-cis-Undecaprenyl diphosphate + H2O <=> di-trans,poly-cis-Undecaprenyl phosphate + Orthophosphate (R05627, EC 3.6.1.27). Catalysed by undecaprenyl-diphosphatase: uppP (AI2BBH_14820); undecaprenyl-diphosphatase: AI2BBH_07090.

## Other genes on the map
- mtgA (AI2BBH_08940): monofunctional biosynthetic peptidoglycan transglycosylase [K03814; EC 2.4.99.28]
- AI2BBH_09160: penicillin-binding protein 1A [K05366; EC 2.4.99.28, 3.4.16.4]
- AI2BBH_16460: penicillin-binding protein 2 [K05515; EC 3.4.16.4]
- AI2BBH_04030: penicillin-binding protein [K03587; EC 3.4.16.4]
- AI2BBH_23480: hypothetical protein [K21469; EC 3.4.16.4]
